L-proline biosynthesis in Paenibacillus methanolicus

Class: Amino-acid biosynthesis. Proteins placed by automatic annotation (unreviewed entries).

Sub-pathway: L-glutamate 5-semialdehyde from L-glutamate
Step 1 of 2: glutamate 5-kinase (EC 2.7.2.11). Genes: proB (BCM02_108295, A0A5S5C2T4)
  L-glutamate + ATP = L-glutamyl 5-phosphate + ADP [RHEA:14877]
Step 2 of 2: glutamate-5-semialdehyde dehydrogenase (EC 1.2.1.41). Genes: proA (BCM02_108296, A0A5S5BZN1)
  L-glutamate 5-semialdehyde + phosphate + NADP(+) = L-glutamyl 5-phosphate + NADPH + H(+) [RHEA:19541]

Sub-pathway: L-proline from L-glutamate 5-semialdehyde
Step 1 of 1: pyrroline-5-carboxylate reductase (EC 1.5.1.2). Genes: proC (BCM02_102631, A0A5S5CFF1)
  L-proline + NAD(+) = (S)-1-pyrroline-5-carboxylate + NADH + 2 H(+) [RHEA:14105]
  L-proline + NADP(+) = (S)-1-pyrroline-5-carboxylate + NADPH + 2 H(+) [RHEA:14109]
Step 1 of 1: pyrroline-5-carboxylate reductase (EC 1.5.1.2). Genes: proC (BCM02_108297, A0A5S5C2E6)
  L-proline + NADP(+) = (S)-1-pyrroline-5-carboxylate + NADPH + 2 H(+) [RHEA:14109]
  L-proline + NAD(+) = (S)-1-pyrroline-5-carboxylate + NADH + 2 H(+) [RHEA:14105]

Not placed at a step:
Other members. Genes: BCM02_104252 (A0A5S5CC49)
